# Cell cycle organisation > organellar DNA replication > genome stability maintenance > DNA translocase (RecG)

Organism: Capsicum annuum
Source: MapMan bin assignment (PLAZA 5.0)

Genes assigned to this bin (1):
- CAN.G1298.25

Identifier: 13.5.8.2
Parent bin: Cell cycle organisation > organellar DNA replication > genome stability maintenance
